Thiamine diphosphate biosynthesis in Halomonas eurihalina

Class: Cofactor biosynthesis. Proteins placed by automatic annotation (unreviewed entries).

Sub-pathway: 4-methyl-5-(2-phosphoethyl)-thiazole from 5-(2-hydroxyethyl)-4-methylthiazole
Step 1 of 1: hydroxyethylthiazole kinase (EC 2.7.1.50). Genes: thiM (FZZ93_06965, A0A5D9D969)
  5-(2-hydroxyethyl)-4-methylthiazole + ATP = 4-methyl-5-(2-phosphooxyethyl)-thiazole + ADP + H(+) [RHEA:24212]

Sub-pathway: thiamine phosphate from 4-amino-2-methyl-5-diphosphomethylpyrimidine and 4-methyl-5-(2-phosphoethyl)-thiazole
Step 1 of 1: thiamine phosphate synthase (EC 2.5.1.3). Genes: thiE (FZZ93_06970, A0A5D9D9D5)
  2-[(2R,5Z)-2-carboxy-4-methylthiazol-5(2H)-ylidene]ethyl phosphate + 4-amino-2-methyl-5-(diphosphooxymethyl)pyrimidine + 2 H(+) = thiamine phosphate + CO2 + diphosphate [RHEA:47844]
  2-(2-carboxy-4-methylthiazol-5-yl)ethyl phosphate + 4-amino-2-methyl-5-(diphosphooxymethyl)pyrimidine + 2 H(+) = thiamine phosphate + CO2 + diphosphate [RHEA:47848]
  4-methyl-5-(2-phosphooxyethyl)-thiazole + 4-amino-2-methyl-5-(diphosphooxymethyl)pyrimidine + H(+) = thiamine phosphate + diphosphate [RHEA:22328]

Sub-pathway: thiamine diphosphate from thiamine phosphate
Step 1 of 1: thiamine-phosphate kinase (EC 2.7.4.16). Genes: thiL (FZZ93_15165, A0A5D9CS26)
  thiamine phosphate + ATP = thiamine diphosphate + ADP [RHEA:15913]

Not placed at a step:
Member: tRNA uracil 4-sulfurtransferase (EC 2.8.1.4). Genes: thiI (FZZ93_11550, A0A5D9D4S7)
  [ThiI sulfur-carrier protein]-S-sulfanyl-L-cysteine + a uridine in tRNA + 2 reduced [2Fe-2S]-[ferredoxin] + ATP + H(+) = [ThiI sulfur-carrier protein]-L-cysteine + a 4-thiouridine in tRNA + 2 oxidized [2Fe-2S]-[ferredoxin] + AMP + diphosphate [RHEA:24176]
  [ThiS sulfur-carrier protein]-C-terminal Gly-Gly-AMP + S-sulfanyl-L-cysteinyl-[cysteine desulfurase] + AH2 = [ThiS sulfur-carrier protein]-C-terminal-Gly-aminoethanethioate + L-cysteinyl-[cysteine desulfurase] + A + AMP + 2 H(+) [RHEA:43340]
Member: phosphomethylpyrimidine synthase (EC 4.1.99.17). Genes: thiC (FZZ93_05440, A0A5D9DBJ1)
  5-amino-1-(5-phospho-beta-D-ribosyl)imidazole + S-adenosyl-L-methionine = 4-amino-2-methyl-5-(phosphooxymethyl)pyrimidine + CO + 5'-deoxyadenosine + formate + L-methionine + 3 H(+) [RHEA:24840]
Member: thiazole synthase (EC 2.8.1.10). Genes: thiG (FZZ93_12825, A0A5D9CZI3)
  [ThiS sulfur-carrier protein]-C-terminal-Gly-aminoethanethioate + 2-iminoacetate + 1-deoxy-D-xylulose 5-phosphate = [ThiS sulfur-carrier protein]-C-terminal Gly-Gly + 2-[(2R,5Z)-2-carboxy-4-methylthiazol-5(2H)-ylidene]ethyl phosphate + 2 H2O + H(+) [RHEA:26297]
Member: aminopyrimidine aminohydrolase (EC 3.5.99.2). Genes: tenA (FZZ93_05445, A0A5D9DCJ8)
  4-amino-5-aminomethyl-2-methylpyrimidine + H2O = 4-amino-5-hydroxymethyl-2-methylpyrimidine + NH4(+) [RHEA:31799]
  thiamine + H2O = 5-(2-hydroxyethyl)-4-methylthiazole + 4-amino-5-hydroxymethyl-2-methylpyrimidine + H(+) [RHEA:17509]
Other members. Genes: FZZ93_14300 (A0A5D9CVS6), thiD (FZZ93_12905, A0A5D9CYX2), thiO (FZZ93_11820, A0A5D9CZB9)
